L-homocysteine biosynthesis in Magnetofaba australis IT-1

Class: Amino-acid biosynthesis. Proteins placed by automatic annotation (unreviewed entries).

Sub-pathway: L-homocysteine from S-adenosyl-L-homocysteine
Step 1 of 1: adenosylhomocysteinase (EC 3.13.2.1). Genes: ahcY (MAIT1_01646, A0A1Y2K397)
  S-adenosyl-L-homocysteine + H2O = L-homocysteine + adenosine [RHEA:21708]
